L-valine biosynthesis in Shigella dysenteriae Sd197

Class: Amino-acid biosynthesis. Proteins placed by automatic annotation (unreviewed entries).

Sub-pathway: L-valine from pyruvate
Step 1 of 4: acetolactate synthase (EC 2.2.1.6). Genes: ilvB (SDY_4155, Q329E1), ilvN (SDY_4154, Q329E2), ilvG (SDY_3980, Q329U7), ilvH (SDY_0108, Q32K14), ilvI (SDY_0107, Q32K15)
  2 pyruvate + H(+) = (2S)-2-acetolactate + CO2 [RHEA:25249]
Step 4 of 4: branched-chain-amino-acid transaminase (EC 2.6.1.42). Genes: ilvE (SDY_3978, Q329U9)
  L-valine + 2-oxoglutarate = 3-methyl-2-oxobutanoate + L-glutamate [RHEA:24813]
  L-isoleucine + 2-oxoglutarate = (S)-3-methyl-2-oxopentanoate + L-glutamate [RHEA:24801]
  L-leucine + 2-oxoglutarate = 4-methyl-2-oxopentanoate + L-glutamate [RHEA:18321]
